Methane metabolism - Dietzia timorensis
KEGG pathway dtm00680
Organism: Dietzia timorensis (Prokaryotes > Bacteria > Actinomycetota > Dietzia)
Genes are placed on KEGG's reference pathway by orthology. The organism may not use every step.
Class: Metabolism > Energy metabolism

Methane is metabolized principally by methanotrophs and methanogens in the global carbon cycle. Methanotrophs consume methane as the only source of carbon, while methanogens produce methane as a metabolic byproduct. Methylotrophs, which are microorganisms that can obtain energy for growth by oxidizing one-carbon compounds, such as methanol and methane, are situated between methanotrophs and methanogens. Methanogens can obtain energy for growth by converting a limited number of substrates to methane under anaerobic conditions. Three types of methanogenic pathways are known: CO2 to methane, methanol to methane, and acetate to methane. Methanogens use 2-mercaptoethanesulfonate (CoM; coenzyme M) as the terminal methyl carrier in methanogenesis and have four enzymes for CoM biosynthesis. Coenzyme B-Coenzyme M heterodisulfide reductase (Hdr), requiring for the final reaction steps of methanogenic pathway, is divided into two types: cytoplasmic HdrABC in most methanogens and membrane-bound HdrED in Methanosarcina species. In methanotrophs and methyltrophs methane is oxidized to form formaldehyde, which is at the diverging point for further oxidation to CO2 for energy source and assimilation for biosynthesis. There are three pathways that convert formaldehyde to C2 or C3 compounds: serine pathway, ribulose monophosphate pathway, and xylulose monophosphate pathway. The first two pathways are found in prokaryotes and the third is found in yeast. As a special case of methylotrophs, various amines can be used as carbon sources in trimethylamine metabolism.

Serine biosynthesis, glycerate-3P => serine (module M00020, complete in this genome)
1) 3-Phospho-D-glycerate => 3-Phosphonooxypyruvate. 3-Phospho-D-glycerate + NAD+ <=> 3-Phosphonooxypyruvate + NADH + H+ (R01513, EC 1.1.1.95). Catalysed by D-3-phosphoglycerate dehydrogenase / 2-oxoglutarate reductase: BJL86_1940.
2) 3-Phosphonooxypyruvate => O-Phospho-L-serine. O-Phospho-L-serine + 2-Oxoglutarate <=> 3-Phosphonooxypyruvate + L-Glutamate (R04173, EC 2.6.1.52). Catalysed by phosphoserine aminotransferase: BJL86_0858.
3) O-Phospho-L-serine => L-Serine. O-Phospho-L-serine + H2O <=> L-Serine + Orthophosphate (R00582, EC 3.1.3.3). Catalysed by phosphoserine phosphatase: BJL86_1111.

F420 biosynthesis, archaea (module M00378, partly present)
1) 5-Amino-6-(1-D-ribitylamino)uracil => 5-Amino-5-(4-hydroxybenzyl)-6-(D-ribitylimino)-5,6-dihydrouracil. 5-Amino-6-(1-D-ribitylamino)uracil + L-Tyrosine + S-Adenosyl-L-methionine <=> 5-Amino-5-(4-hydroxybenzyl)-6-(D-ribitylimino)-5,6-dihydrouracil + Iminoglycine + L-Methionine + 5'-Deoxyadenosine (R12161, EC 2.5.1.147). Catalysed by FO synthase: BJL86_2044.
2) 5-Amino-5-(4-hydroxybenzyl)-6-(D-ribitylimino)-5,6-dihydrouracil => 7,8-Didemethyl-8-hydroxy-5-deazariboflavin. 5-Amino-5-(4-hydroxybenzyl)-6-(D-ribitylimino)-5,6-dihydrouracil + S-Adenosyl-L-methionine <=> 7,8-Didemethyl-8-hydroxy-5-deazariboflavin + Ammonia + L-Methionine + 5'-Deoxyadenosine (R12162, EC 4.3.1.32). Catalysed by FO synthase: BJL86_2044.
3) New starting compound: (2S)-2-Phospholactate => (2S)-Lactyl-2-diphospho-5'-guanosine. (2S)-2-Phospholactate + GTP <=> (2S)-Lactyl-2-diphospho-5'-guanosine + Diphosphate (R09397, EC 2.7.7.68). Catalysed by 2-phospho-L-lactate/phosphoenolpyruvate guanylyltransferase: BJL86_1921.
4) (2S)-Lactyl-2-diphospho-5'-guanosine + 7,8-Didemethyl-8-hydroxy-5-deazariboflavin => Coenzyme F420-0. 7,8-Didemethyl-8-hydroxy-5-deazariboflavin + (2S)-Lactyl-2-diphospho-5'-guanosine <=> Coenzyme F420-0 + GMP (R09398, EC 2.7.8.28). Catalysed by LPPG:FO 2-phospho-L-lactate transferase: BJL86_1020.
5) Coenzyme F420-0 => Coenzyme F420-1. Coenzyme F420-0 + GTP + L-Glutamate <=> Coenzyme F420-1 + GDP + Orthophosphate (R09399, EC 6.3.2.31). Catalysed by dehydro coenzyme F420 reductase / coenzyme F420-0:L-glutamate ligase / coenzyme F420-1:gamma-L-glutamate ligase: BJL86_1019.
6) Coenzyme F420-1 => Coenzyme F420. Coenzyme F420-1 + GTP + L-Glutamate <=> Coenzyme F420 + GDP + Orthophosphate (R09400, EC 6.3.2.34). Catalysed by dehydro coenzyme F420 reductase / coenzyme F420-0:L-glutamate ligase / coenzyme F420-1:gamma-L-glutamate ligase: BJL86_1019.

Formaldehyde assimilation, ribulose monophosphate pathway (module M00345, partly present)
1) D-Ribulose 5-phosphate + Formaldehyde => D-arabino-Hex-3-ulose 6-phosphate. Reaction R05338. No gene is listed for this step.
2) D-arabino-Hex-3-ulose 6-phosphate => D-Fructose 6-phosphate. Reaction R05339. No gene is listed for this step.
3) D-Fructose 6-phosphate => D-Fructose 1,6-bisphosphate. ATP + D-Fructose 6-phosphate <=> ADP + D-Fructose 1,6-bisphosphate (R00756, EC 2.7.1.11). Catalysed by ATP-dependent phosphofructokinase / diphosphate-dependent phosphofructokinase: BJL86_1955.
4) D-Fructose 1,6-bisphosphate <=> D-Glyceraldehyde 3-phosphate. D-Fructose 1,6-bisphosphate <=> Glycerone phosphate + D-Glyceraldehyde 3-phosphate (R01068, EC 4.1.2.13). Catalysed by fructose-bisphosphate aldolase, class II: BJL86_2887.

Further reactions
  Glycine => L-Serine. 5,10-Methylenetetrahydrofolate + Glycine + H2O <=> Tetrahydrofolate + L-Serine (R00945, EC 2.1.2.1). Catalysed by glycine hydroxymethyltransferase: BJL86_2125.
  2-Phospho-D-glycerate <=> Phosphoenolpyruvate. 2-Phospho-D-glycerate <=> Phosphoenolpyruvate + H2O (R00658, EC 4.2.1.11). Catalysed by enolase 1/2/3: BJL86_2173.
  Phosphoenolpyruvate => Oxaloacetate. Orthophosphate + Oxaloacetate <=> H2O + Phosphoenolpyruvate + CO2 (R00345, EC 4.1.1.31). Catalysed by phosphoenolpyruvate carboxylase: BJL86_0142.
  Oxaloacetate => (S)-Malate. (S)-Malate + NAD+ <=> Oxaloacetate + NADH + H+ (R00342, EC 1.1.1.37). Catalysed by malate dehydrogenase: BJL86_1199.
  Acetate <=> Acetyl phosphate. ATP + Acetate <=> ADP + Acetyl phosphate (R00315, EC 2.7.2.1). Catalysed by acetate kinase: BJL86_2854.
  Acetyl phosphate <=> Acetyl-CoA. Acetyl-CoA + Orthophosphate <=> CoA + Acetyl phosphate (R00230, EC 2.3.1.8). Catalysed by phosphate acetyltransferase: BJL86_2855.
  Acetate <=> Acetyl-CoA. ATP + Acetate + CoA <=> AMP + Diphosphate + Acetyl-CoA (R00235, EC 6.2.1.1). Catalysed by acetyl-CoA synthetase: BJL86_0531, BJL86_0766.
  (2R)-3-Sulfolactate => 3-Sulfopyruvate. (2R)-3-Sulfolactate + NAD+ <=> 3-Sulfopyruvate + NADH + H+ (R07136, EC 1.1.1.37). Catalysed by malate dehydrogenase: BJL86_1199.
  D-Fructose 1,6-bisphosphate => D-Fructose 6-phosphate. D-Fructose 1,6-bisphosphate + H2O <=> D-Fructose 6-phosphate + Orthophosphate (R00762, EC 3.1.3.11). Catalysed by fructose-1,6-bisphosphatase II: BJL86_2100.
  L-Serine => 5,10-Methylenetetrahydromethanopterin. L-Serine + 5,6,7,8-Tetrahydromethanopterin <=> 5,10-Methylenetetrahydromethanopterin + Glycine + H2O (R09099, EC 2.1.2.1). Catalysed by glycine hydroxymethyltransferase: BJL86_2125.
  2-Phospho-D-glycerate <=> 3-Phospho-D-glycerate (R01518, EC 5.4.2.11). Catalysed by 2,3-bisphosphoglycerate-dependent phosphoglycerate mutase: BJL86_2689.
  Phosphoenolpyruvate => Enolpyruvoyl-2-diphospho-5'-guanosine. Phosphoenolpyruvate + GTP <=> Enolpyruvoyl-2-diphospho-5'-guanosine + Diphosphate (R12646, EC 2.7.7.105). Catalysed by 2-phospho-L-lactate/phosphoenolpyruvate guanylyltransferase: BJL86_1921.
  Enolpyruvoyl-2-diphospho-5'-guanosine + 7,8-Didemethyl-8-hydroxy-5-deazariboflavin => Dehydro coenzyme F420-0. Enolpyruvoyl-2-diphospho-5'-guanosine + 7,8-Didemethyl-8-hydroxy-5-deazariboflavin <=> GMP + Dehydro coenzyme F420-0 (R12648, EC 2.7.8.28). Catalysed by LPPG:FO 2-phospho-L-lactate transferase: BJL86_1020.
  Dehydro coenzyme F420-0 => Coenzyme F420-0. Coenzyme F420-0 + FMN <=> Dehydro coenzyme F420-0 + Reduced FMN (R12720, EC 1.3.8.17). Catalysed by dehydro coenzyme F420 reductase / coenzyme F420-0:L-glutamate ligase / coenzyme F420-1:gamma-L-glutamate ligase: BJL86_1019.
  Formaldehyde => Formate. Formaldehyde + NAD+ + H2O <=> Formate + NADH + H+ (R00604, EC 1.2.1.46). Catalysed by glutathione-independent formaldehyde dehydrogenase: BJL86_2926.
  Formaldehyde => Formate + Methanol. 2 Formaldehyde + H2O <=> Formate + Methanol (R00614, EC 1.2.98.1). Catalysed by formaldehyde dismutase / methanol dehydrogenase: BJL86_1140.

Modules complete in this genome
  Serine biosynthesis, glycerate-3P => serine (M00020)
